Phospholipid metabolism in Rhodoplanes roseus

Class: Lipid metabolism. Proteins placed by automatic annotation (unreviewed entries).

Member: acyl phosphate:glycerol-3-phosphate acyltransferase (EC 2.3.1.275). Genes: plsY (CH341_03075, A0A327L4V8)
  an acyl phosphate + sn-glycerol 3-phosphate = a 1-acyl-sn-glycero-3-phosphate + phosphate [RHEA:34075]
Member: phosphate acyltransferase (EC 2.3.1.274). Genes: plsX (CH341_08295, A0A327L0Y6)
  a fatty acyl-[ACP] + phosphate = an acyl phosphate + holo-[ACP] [RHEA:42292]
